Clusters of the STRING functional association network
Organism: Lupinus angustifolius

Mixed, incl. Phosphopantetheine binding, and Acyl carrier protein, chloroplastic: TanjilG_11238, TanjilG_20252, TanjilG_11239, TanjilG_18590, TanjilG_18589, TanjilG_18385
4-phosphopantetheinyl transferase domain, and Chalcone/stilbene synthase, C-terminal: TanjilG_17966, TanjilG_03748, TanjilG_11618, TanjilG_14192, TanjilG_03339
Fatty acid biosynthesis: TanjilG_24345, TanjilG_10891, TanjilG_08278, TanjilG_14089, TanjilG_19199, TanjilG_10893, TanjilG_14744, TanjilG_26005, TanjilG_29200, TanjilG_08279, TanjilG_16411, TanjilG_02167, TanjilG_03553, TanjilG_25095, TanjilG_14150, TanjilG_16464, TanjilG_08332, TanjilG_11299, TanjilG_22920, TanjilG_12090, TanjilG_03476, TanjilG_00188, TanjilG_31627, TanjilG_18292, TanjilG_31374, TanjilG_09173, TanjilG_08984, TanjilG_00919, TanjilG_04856, TanjilG_22202, TanjilG_22133, TanjilG_28944, TanjilG_07092, TanjilG_12695, TanjilG_16802, TanjilG_17267, TanjilG_26282, TanjilG_10451, TanjilG_05030, TanjilG_23410, TanjilG_01303, TanjilG_27906, TanjilG_06070, TanjilG_09301, TanjilG_32999, TanjilG_21447, TanjilG_04236, TanjilG_22460, TanjilG_13308, TanjilG_18530
Fatty acid biosynthesis: TanjilG_24345, TanjilG_10891, TanjilG_14089, TanjilG_19199, TanjilG_10893, TanjilG_14744, TanjilG_26005, TanjilG_29200, TanjilG_16411, TanjilG_02167, TanjilG_03553, TanjilG_16464, TanjilG_08332, TanjilG_11299, TanjilG_03476, TanjilG_00188, TanjilG_31627, TanjilG_18292, TanjilG_09173, TanjilG_08984, TanjilG_04856, TanjilG_28944, TanjilG_07092, TanjilG_10451, TanjilG_23410, TanjilG_01303, TanjilG_27906, TanjilG_06070, TanjilG_09301, TanjilG_32999, TanjilG_21447, TanjilG_04236, TanjilG_13308, TanjilG_18530
Fatty acid synthase activity: TanjilG_10891, TanjilG_19199, TanjilG_10893, TanjilG_14744, TanjilG_02167, TanjilG_03553, TanjilG_16464, TanjilG_08332, TanjilG_31627, TanjilG_08984, TanjilG_04856, TanjilG_23410, TanjilG_01303, TanjilG_06070, TanjilG_32999, TanjilG_21447, TanjilG_04236
Acyl transferase, and Beta-ketoacyl-acyl-carrier-protein synthase III activity: TanjilG_10891, TanjilG_02167, TanjilG_03553, TanjilG_01303, TanjilG_21447
Enoyl-[acyl-carrier-protein] reductase (NADH), and Beta-hydroxydecanoyl thiol ester dehydrase, FabA/FabZ: TanjilG_08332, TanjilG_08984, TanjilG_23410, TanjilG_06070, TanjilG_32999
Fatty acid desaturase, and Acyl-ACP thioesterase: TanjilG_24345, TanjilG_14089, TanjilG_16411, TanjilG_11299, TanjilG_00188, TanjilG_18292, TanjilG_09173, TanjilG_07092, TanjilG_10451, TanjilG_27906, TanjilG_13308, TanjilG_18530
Mixed, incl. Enoyl-[acyl-carrier-protein] reductase activity, and Fatty acid desaturase: TanjilG_24345, TanjilG_16411, TanjilG_11299, TanjilG_00188, TanjilG_18292, TanjilG_09173, TanjilG_10451
Long-chain fatty acid-CoA ligase activity, and AMP-binding: TanjilG_08278, TanjilG_08279, TanjilG_25095, TanjilG_22920, TanjilG_12090, TanjilG_31374, TanjilG_00919, TanjilG_22133, TanjilG_12695, TanjilG_16802, TanjilG_17267, TanjilG_05030, TanjilG_22460
Long-chain fatty acid-CoA ligase activity, and AMP-binding: TanjilG_22920, TanjilG_00919, TanjilG_22133, TanjilG_12695, TanjilG_16802, TanjilG_05030
acetyl-CoA carboxylase complex, and Malonate catabolic process: TanjilG_23032, TanjilG_29955, TanjilG_14474, TanjilG_25803, TanjilG_32465, TanjilG_25804, TanjilG_00182, TanjilG_27203, TanjilG_05680, TanjilG_10366
acetyl-CoA carboxylase complex: TanjilG_23032, TanjilG_29955, TanjilG_25803, TanjilG_32465, TanjilG_10366
Eukaryotic translation initiation factor SUI1, and Eukaryotic translation initiation factor 1A: TanjilG_11234, TanjilG_01355, TanjilG_30795, TanjilG_08747, TanjilG_11788, TanjilG_03099
Mixed, incl. Alcohol dehydrogenase, zinc-type, conserved site, and glyceraldehyde-3-phosphate dehydrogenase (NAD+) (non-phosphorylating) activity: TanjilG_27256, TanjilG_23118, TanjilG_18096, TanjilG_22718, TanjilG_12161, TanjilG_29926, TanjilG_19327, TanjilG_18217, TanjilG_29759, TanjilG_06220, TanjilG_19261, TanjilG_09880, TanjilG_18374, TanjilG_20521, TanjilG_10837, TanjilG_09618, TanjilG_01875, TanjilG_19375, TanjilG_19889, TanjilG_10328, TanjilG_08872, TanjilG_30804, TanjilG_08873, TanjilG_11120, TanjilG_20684, TanjilG_20685, TanjilG_05608, TanjilG_05656, TanjilG_25534, TanjilG_25535, TanjilG_27001, TanjilG_12702, TanjilG_12701, TanjilG_26416, TanjilG_27598, TanjilG_10340, TanjilG_10391, TanjilG_29559, TanjilG_03327, TanjilG_16007, TanjilG_16006, TanjilG_28322, TanjilG_28557, TanjilG_31304
Mixed, incl. Ethanol oxidation, and glyceraldehyde-3-phosphate dehydrogenase (NAD+) (non-phosphorylating) activity: TanjilG_27256, TanjilG_23118, TanjilG_18096, TanjilG_22718, TanjilG_29926, TanjilG_19327, TanjilG_18217, TanjilG_29759, TanjilG_19261, TanjilG_09880, TanjilG_18374, TanjilG_20521, TanjilG_10837, TanjilG_09618, TanjilG_01875, TanjilG_19375, TanjilG_19889, TanjilG_30804, TanjilG_11120, TanjilG_05608, TanjilG_05656, TanjilG_25534, TanjilG_25535, TanjilG_27001, TanjilG_12702, TanjilG_12701, TanjilG_27598, TanjilG_10340, TanjilG_10391, TanjilG_29559, TanjilG_03327, TanjilG_16007, TanjilG_28557, TanjilG_31304
Mixed, incl. Ethanol oxidation, and Limonene and pinene degradation: TanjilG_27256, TanjilG_23118, TanjilG_18096, TanjilG_22718, TanjilG_29926, TanjilG_18217, TanjilG_29759, TanjilG_19261, TanjilG_09880, TanjilG_20521, TanjilG_10837, TanjilG_09618, TanjilG_01875, TanjilG_19889, TanjilG_30804, TanjilG_11120, TanjilG_05608, TanjilG_05656, TanjilG_27001, TanjilG_12702, TanjilG_12701, TanjilG_27598, TanjilG_10340, TanjilG_10391, TanjilG_29559, TanjilG_03327, TanjilG_16007, TanjilG_28557, TanjilG_31304
Formaldehyde metabolic process, and Alcohol dehydrogenase (NADP+) activity: TanjilG_27256, TanjilG_22718, TanjilG_18217, TanjilG_29759, TanjilG_19261, TanjilG_09880, TanjilG_20521, TanjilG_09618, TanjilG_01875, TanjilG_11120, TanjilG_05656, TanjilG_27001, TanjilG_12702, TanjilG_12701, TanjilG_10340, TanjilG_10391, TanjilG_29559, TanjilG_03327, TanjilG_28557
Formaldehyde metabolic process, and Alcohol dehydrogenase (NADP+) activity: TanjilG_27256, TanjilG_18217, TanjilG_19261, TanjilG_20521, TanjilG_09618, TanjilG_11120, TanjilG_05656, TanjilG_27001, TanjilG_12702, TanjilG_10340, TanjilG_10391, TanjilG_29559, TanjilG_28557
Mixed, incl. Aldo-keto reductase family 4C, and Pyruvate decarboxylase/indolepyruvate decarboxylase-like, PP-binding domain: TanjilG_09618, TanjilG_05656, TanjilG_27001, TanjilG_10340, TanjilG_10391
Mixed, incl. Sinapyl alcohol dehydrogenase activity, and Pyruvate decarboxylase/indolepyruvate decarboxylase-like, PP-binding domain: TanjilG_23118, TanjilG_10837, TanjilG_30804, TanjilG_27598, TanjilG_16007, TanjilG_31304
Isocitrate lyase family, and Pyruvate decarboxylase activity: TanjilG_12161, TanjilG_10328, TanjilG_08872, TanjilG_08873, TanjilG_20684, TanjilG_20685
Mixed, incl. Valine, leucine and isoleucine degradation, and Glyoxylate reductase activity: TanjilG_14393, TanjilG_02944, TanjilG_16584, TanjilG_16214, TanjilG_12137, TanjilG_24298, TanjilG_25242, TanjilG_11228, TanjilG_12902, TanjilG_12219, TanjilG_12249, TanjilG_20886, TanjilG_15773, TanjilG_00404, TanjilG_07209, TanjilG_24856, TanjilG_23762, TanjilG_05521, TanjilG_32132, TanjilG_00572, TanjilG_02285, TanjilG_20794, TanjilG_20742, TanjilG_20801, TanjilG_25561, TanjilG_25630, TanjilG_21585, TanjilG_27530, TanjilG_03932, TanjilG_29600, TanjilG_30050, TanjilG_28780, TanjilG_23392, TanjilG_32779, TanjilG_24664, TanjilG_08582, TanjilG_04605
Valine, leucine and isoleucine degradation: TanjilG_14393, TanjilG_02944, TanjilG_16584, TanjilG_16214, TanjilG_12137, TanjilG_24298, TanjilG_12902, TanjilG_12249, TanjilG_20886, TanjilG_15773, TanjilG_00404, TanjilG_00572, TanjilG_20794, TanjilG_20742, TanjilG_20801, TanjilG_25630, TanjilG_21585, TanjilG_32779, TanjilG_08582, TanjilG_04605
Valine catabolic process, and Glyoxylate catabolic process: TanjilG_14393, TanjilG_02944, TanjilG_16214, TanjilG_24298, TanjilG_12902, TanjilG_12249, TanjilG_15773, TanjilG_20742, TanjilG_20801, TanjilG_25630, TanjilG_32779, TanjilG_08582
Mixed, incl. Methylmalonate-semialdehyde dehydrogenase, and Glyoxylate catabolic process: TanjilG_02944, TanjilG_12902, TanjilG_15773, TanjilG_20801, TanjilG_25630, TanjilG_08582
Mixed, incl. Beta-ureidopropionase activity, and Glutamate decarboxylase: TanjilG_16584, TanjilG_12137, TanjilG_00404, TanjilG_20794, TanjilG_21585, TanjilG_04605
Mixed, incl. Glyoxylate reductase activity, and Gamma-aminobutyric acid metabolic process: TanjilG_11228, TanjilG_12219, TanjilG_07209, TanjilG_24856, TanjilG_23762, TanjilG_05521, TanjilG_02285, TanjilG_25561, TanjilG_27530, TanjilG_29600, TanjilG_30050, TanjilG_28780, TanjilG_23392, TanjilG_24664
Hydroxypyruvate reductase activity, and (S)-2-hydroxy-acid oxidase activity: TanjilG_23762, TanjilG_25561, TanjilG_29600, TanjilG_28780, TanjilG_24664
Gamma-aminobutyric acid metabolic process, and 3-hydroxybutyrate dehydrogenase activity: TanjilG_11228, TanjilG_12219, TanjilG_05521, TanjilG_02285, TanjilG_23392
Mixed, incl. Epoxide hydrolase-like, and L-phenylalanine catabolic process: TanjilG_14533, TanjilG_06167, TanjilG_12145, TanjilG_23711, TanjilG_13882, TanjilG_14877, TanjilG_29111, TanjilG_15752, TanjilG_12934, TanjilG_07832, TanjilG_03712, TanjilG_15194, TanjilG_03514, TanjilG_01868, TanjilG_19859, TanjilG_30495, TanjilG_14603, TanjilG_26683, TanjilG_08990, TanjilG_21481, TanjilG_27038, TanjilG_07370, TanjilG_08649, TanjilG_02640, TanjilG_28252, TanjilG_27799, TanjilG_04664, TanjilG_24712, TanjilG_31732, TanjilG_21431, TanjilG_04229, TanjilG_04529, TanjilG_04507, TanjilG_04360, TanjilG_19021, TanjilG_31474
Mixed, incl. L-phenylalanine catabolic process, and Tryptophan catabolism: TanjilG_14533, TanjilG_06167, TanjilG_23711, TanjilG_13882, TanjilG_14877, TanjilG_29111, TanjilG_15752, TanjilG_12934, TanjilG_03712, TanjilG_15194, TanjilG_03514, TanjilG_01868, TanjilG_19859, TanjilG_30495, TanjilG_26683, TanjilG_21481, TanjilG_27038, TanjilG_07370, TanjilG_28252, TanjilG_27799, TanjilG_04664, TanjilG_24712, TanjilG_31732, TanjilG_21431, TanjilG_04229, TanjilG_04529, TanjilG_04507, TanjilG_04360, TanjilG_19021
Mixed, incl. L-phenylalanine catabolic process, and Tryptophan catabolism: TanjilG_23711, TanjilG_13882, TanjilG_14877, TanjilG_29111, TanjilG_15752, TanjilG_12934, TanjilG_03712, TanjilG_15194, TanjilG_03514, TanjilG_01868, TanjilG_30495, TanjilG_26683, TanjilG_21481, TanjilG_27038, TanjilG_07370, TanjilG_27799, TanjilG_04664, TanjilG_24712, TanjilG_31732, TanjilG_21431, TanjilG_04229, TanjilG_04529, TanjilG_04507, TanjilG_19021
Mixed, incl. L-phenylalanine catabolic process, and Tryptophan catabolism: TanjilG_13882, TanjilG_29111, TanjilG_15752, TanjilG_12934, TanjilG_03712, TanjilG_15194, TanjilG_01868, TanjilG_30495, TanjilG_26683, TanjilG_27038, TanjilG_07370, TanjilG_27799, TanjilG_04664, TanjilG_24712, TanjilG_31732, TanjilG_21431, TanjilG_04229, TanjilG_04529, TanjilG_19021
Mixed, incl. Tyrosine catabolism, and Glutathione S-transferase T1/2/3: TanjilG_29111, TanjilG_03712, TanjilG_15194, TanjilG_26683, TanjilG_27038, TanjilG_24712, TanjilG_31732, TanjilG_04229, TanjilG_04529, TanjilG_19021
Fumarylacetoacetase-like, C-terminal, and Tyrosine catabolism: TanjilG_29111, TanjilG_15194, TanjilG_31732, TanjilG_04229, TanjilG_19021
Monooxygenase/2-heptyl-3-hydroxy-4(1H)-quinolone synthase, and Chlorophyllide a oxygenase [overall] activity: TanjilG_13882, TanjilG_15752, TanjilG_12934, TanjilG_30495, TanjilG_27799, TanjilG_21431
Mixed, incl. Xanthoxin dehydrogenase ABA2-like, and Glucose-methanol-choline oxidoreductase: TanjilG_12145, TanjilG_14603, TanjilG_08649, TanjilG_02640, TanjilG_31474
Recycling of eIF2:GDP: TanjilG_13926, TanjilG_26699, TanjilG_24228, TanjilG_15277, TanjilG_06367, TanjilG_19481, TanjilG_26655, TanjilG_29288, TanjilG_06620, TanjilG_06439, TanjilG_21553, TanjilG_28940
Mixed, incl. Pterin 4 alpha carbinolamine dehydratase, and Oxidoreductase Oye-like: TanjilG_24403, TanjilG_03813, TanjilG_07879, TanjilG_25061, TanjilG_24402, TanjilG_24272, TanjilG_18212, TanjilG_16506, TanjilG_31349, TanjilG_14183, TanjilG_24530, TanjilG_16507, TanjilG_14602, TanjilG_00537, TanjilG_27567, TanjilG_21368
